# Protein modification > phosphorylation > protein kinase (Haspin)

Organism: Manihot esculenta
Source: MapMan bin assignment (MapMan store resource 540)

Genes assigned to this bin (1):
- LOC110622883 (serine/threonine-protein kinase haspin homolog)

Identifier: 18.4.11
Parent bin: Protein modification > phosphorylation
